# Phytohormone action > abscisic acid > biosynthesis > abscisic aldehyde oxidase

Organism: Oryza alta
Source: MapMan bin assignment (PLAZA 5.0)

Genes assigned to this bin (9):
- GWHGAZTO027063
- GWHGAZTO027065
- GWHGAZTO042175
- GWHGAZTO043077
- GWHGAZTO043083
- GWHGAZTO059785
- GWHGAZTO076934
- GWHGAZTO089859
- GWHGAZTO090678

Identifier: 11.1.1.7
Parent bin: Phytohormone action > abscisic acid > biosynthesis
